A KEGG organism pathway
Organism: Methanotorris igneus (Prokaryotes > Archaea > Methanobacteriota > Methanotorris)
Genes are placed on KEGG's reference pathway by orthology. The organism may not use every step.
Only part of this genome's gene assignments is listed here.

Reaction sequence 1 (genes listed for only part of it):
1. 5-Phospho-alpha-D-ribose 1-diphosphate <=> 1-(5-Phospho-D-ribosyl)-ATP. 1-(5-Phospho-D-ribosyl)-ATP + Diphosphate <=> ATP + 5-Phospho-alpha-D-ribose 1-diphosphate (R01071, EC 2.4.2.17). Catalysed by ATP phosphoribosyltransferase: Metig_1776.
2. 1-(5-Phospho-D-ribosyl)-ATP => Phosphoribosyl-AMP. Reaction R04035.
3. Phosphoribosyl-AMP => 5-(5-Phospho-D-ribosylaminoformimino)-1-(5-phosphoribosyl)-imidazole-4-carboxamide. Phosphoribosyl-AMP + H2O <=> 5-(5-Phospho-D-ribosylaminoformimino)-1-(5-phosphoribosyl)-imidazole-4-carboxamide (R04037, EC 3.5.4.19). Catalysed by phosphoribosyl-AMP cyclohydrolase: Metig_1451.
4. 5-(5-Phospho-D-ribosylaminoformimino)-1-(5-phosphoribosyl)-imidazole-4-carboxamide <=> N-(5'-Phospho-D-1'-ribulosylformimino)-5-amino-1-(5''-phospho-D-ribosyl)-4-imidazolecarboxamide (R04640, EC 5.3.1.16). Catalysed by phosphoribosylformimino-5-aminoimidazole carboxamide ribotide isomerase: Metig_0128.
5. N-(5'-Phospho-D-1'-ribulosylformimino)-5-amino-1-(5''-phospho-D-ribosyl)-4-imidazolecarboxamide => D-erythro-1-(Imidazol-4-yl)glycerol 3-phosphate. N-(5'-Phospho-D-1'-ribulosylformimino)-5-amino-1-(5''-phospho-D-ribosyl)-4-imidazolecarboxamide + L-Glutamine <=> D-erythro-1-(Imidazol-4-yl)glycerol 3-phosphate + 1-(5'-Phosphoribosyl)-5-amino-4-imidazolecarboxamide + L-Glutamate (R04558, EC 4.3.2.10). Catalysed by imidazole glycerol-phosphate synthase subunit HisF: Metig_1001; imidazole glycerol-phosphate synthase subunit HisH: Metig_0945.
6. D-erythro-1-(Imidazol-4-yl)glycerol 3-phosphate => 3-(Imidazol-4-yl)-2-oxopropyl phosphate. Reaction R03457.
7. 3-(Imidazol-4-yl)-2-oxopropyl phosphate <=> L-Histidinol phosphate. L-Histidinol phosphate + 2-Oxoglutarate <=> 3-(Imidazol-4-yl)-2-oxopropyl phosphate + L-Glutamate (R03243, EC 2.6.1.9). Catalysed by histidinol-phosphate aminotransferase: Metig_1434.
8. L-Histidinol phosphate => L-Histidinol. Reaction R03013.
9. L-Histidinol => L-Histidinal. L-Histidinol + NAD+ <=> L-Histidinal + NADH + H+ (R03012, EC 1.1.1.23). Catalysed by histidinol dehydrogenase: Metig_0569.
10. L-Histidinal => L-Histidine. L-Histidinal + H2O + NAD+ <=> L-Histidine + NADH + H+ (R01163, EC 1.1.1.23). Catalysed by histidinol dehydrogenase: Metig_0569.

Name of this pathway: Histidine metabolism - Methanotorris igneus
KEGG pathway mig00340
Class: Metabolism > Amino acid metabolism
